L-threonine biosynthesis in Pseudobutyrivibrio ruminis

Class: Amino-acid biosynthesis. Proteins placed by automatic annotation (unreviewed entries).

Sub-pathway: L-threonine from L-aspartate
Step 1 of 5: aspartate kinase (EC 2.7.2.4). Genes: SAMN02910377_00133 (A0A1H7EVP5), CSX00_05810 (A0A2G3DXF3)
  L-aspartate + ATP = 4-phospho-L-aspartate + ADP [RHEA:23776]
Step 3 of 5: homoserine dehydrogenase (EC 1.1.1.3). Genes: SAMN02910377_02051 (A0A1H7KKA9), CSX00_07580 (A0A2G3EA90)
  L-homoserine + NADP(+) = L-aspartate 4-semialdehyde + NADPH + H(+) [RHEA:15761]
